A KEGG organism pathway
Organism: Bos indicus (zebu cattle) (Eukaryotes > Animals > Mammals > Artiodactyla)
The steps and any description are KEGG's general ones. This genome's genes are matched to them by orthology.

## Interactions and regulation (reference wiring, genes placed by orthology)
  CD80/CD86 activates CD28 and CTLA4.
  VEGFA activates FLT1.
  ANGPT1 binds TEK.
  ITGAL/ITGB2 binds 109561581 [ICAM1].
  TLR2/TLR4 indirectly activates JUN/FOS.
  TNFSF11 activates TNFRSF11A.

## Genes
  CTSL (109563231): cathepsin L1 [K01365; EC 3.4.22.15]
  CTSK (109555331): cathepsin K [K01371; EC 3.4.22.38]
  109569224: interstitial collagenase [K01388; EC 3.4.24.7]
  109569225: interstitial collagenase-like [K01388; EC 3.4.24.7]
  109569248: stromelysin-1-like [K01394; EC 3.4.24.17]
  ATP6V1H (109568590): V-type proton ATPase subunit H isoform X1 [K02144]
  ATP6V1A (109562499): V-type proton ATPase catalytic subunit A [K02145; EC 7.1.2.2]
  ATP6V0D2 (109568708): V-type proton ATPase subunit d 2 [K02146]
  ATP6V0D1 (109572238): V-type proton ATPase subunit d 1 [K02146]
  ATP6V1B2 (109563093): V-type proton ATPase subunit B, brain isoform [K02147]
  ATP6V1B1 (109565515): V-type proton ATPase subunit B, kidney isoform [K02147]
  ATP6V1C2 (109566389): V-type proton ATPase subunit C 2 [K02148]
  ATP6V1C1 (109568561): V-type proton ATPase subunit C 1 [K02148]
  ATP6V1D (109565267): V-type proton ATPase subunit D [K02149]
  ATP6V1E1 (109559780): V-type proton ATPase subunit E 1 isoform X1 [K02150]
  ATP6V1E2 (109566047): V-type proton ATPase subunit E 2 [K02150]
  ATP6V1F (109557609): V-type proton ATPase subunit F [K02151]
  ATP6V1G1 (109563385): V-type proton ATPase subunit G 1 [K02152]
  ATP6V1G3 (109570231): V-type proton ATPase subunit G 3 [K02152]
  ATP6V1G2 (109577021): V-type proton ATPase subunit G 2 [K02152]
  ATP6V0E2 (109557772): V-type proton ATPase subunit e 2 [K02153]
  ATP6V0E1 (109574970): V-type proton ATPase subunit e 1 [K02153]
  109553028: V-type proton ATPase 116 kDa subunit a-like [K02154]
  TCIRG1 (109554146): V-type proton ATPase 116 kDa subunit a [K02154]
  ATP6V0A4 (109557679): V-type proton ATPase 116 kDa subunit a [K02154]
  ATP6V0A2 (109571337): V-type proton ATPase 116 kDa subunit a [K02154]
  ATP6V0A1 (109573940): V-type proton ATPase 116 kDa subunit a isoform X1 [K02154]
  109562834: V-type proton ATPase 16 kDa proteolipid subunit-like [K02155]
  ATP6V0C (109578503): V-type proton ATPase 16 kDa proteolipid subunit [K02155]
  TNF (109577428): tumor necrosis factor [K03156]
  LTB (109576828): lymphotoxin-beta isoform X1 [K03157]
  ATP6V0B (109556392): V-type proton ATPase 21 kDa proteolipid subunit [K03661]
  ATP6AP1 (109555332): V-type proton ATPase subunit S1 [K03662]
  FOS (109565363): proto-oncogene c-Fos [K04379]
  IL1A (109566132): interleukin-1 alpha [K04383]
  JUN (109556235): transcription factor AP-1 [K04448]
  IL1B (109566133): interleukin-1 beta [K04519]
  IFNG (109558719): interferon gamma [K04687]
  FLT1 (109566823): vascular endothelial growth factor receptor 1 [K05096; EC 2.7.10.1]
  TEK (109562825): angiopoietin-1 receptor isoform X1 [K05121; EC 2.7.10.1]
  TNFRSF11A (109577693): tumor necrosis factor receptor superfamily member 11A [K05147]
  PTH (109569363): parathyroid hormone isoform X1 [K05261]
  IL6 (109558077): interleukin-6 [K05405]
  109574154: C-C motif chemokine 3-like [K05408]
  109574476: C-C motif chemokine 3-like [K05408]
  109574477: C-C motif chemokine 14-like [K05408]
  109574585: C-C motif chemokine 3 [K05408]
  CD80 (109576990): T-lymphocyte activation antigen CD80 [K05412]
  CD86 (109554436): T-lymphocyte activation antigen CD86 isoform X1 [K05413]
  IL23A (109559359): interleukin-23 subunit alpha [K05426]
  CSF2 (109561218): granulocyte-macrophage colony-stimulating factor [K05427]
  IL15 (109571474): interleukin-15 [K05433]
  VEGFA (109576576): LOW QUALITY PROTEIN: vascular endothelial growth factor A [K05448]
  CSF1 (109555962): macrophage colony-stimulating factor 1 isoform X1 [K05453]
  ANGPT1 (109568635): angiopoietin-1 [K05465]
  TNFSF11 (109566677): tumor necrosis factor ligand superfamily member 11 [K05473]
  TNFSF13 (109573650): tumor necrosis factor ligand superfamily member 13 [K05475]
  TNFSF13B (109566957): tumor necrosis factor ligand superfamily member 13B [K05476]
  IL18 (109569934): interleukin-18 isoform X1 [K05482]
  IL17A (109576838): interleukin-17A [K05489]
  109560573: growth-regulated protein homolog gamma isoform X1 [K05505]
  109560578: growth-regulated protein homolog beta-like [K05505]
  109560579: growth-regulated protein homolog beta [K05505]
  109560172: C-X-C motif chemokine 6 [K05506]
  ITGAL (109578145): integrin alpha-L [K05718]
  ITGB2 (109560786): integrin beta-2 [K06464]
  CD28 (109569809): T-cell-specific surface glycoprotein CD28 [K06470]
  109561581: intercellular adhesion molecule 1 [K06490]
  CTLA4 (109569818): cytotoxic T-lymphocyte protein 4 isoform X1 [K06538]
  109576545: DLA class II histocompatibility antigen, DR-1 beta chain-like [K06752]
  109576596: HLA class II histocompatibility antigen, DO alpha chain-like isoform X1 [K06752]
  109576666: DLA class II histocompatibility antigen, DR-1 beta chain-like [K06752]
  109576780: SLA class II histocompatibility antigen, DQ haplotype D alpha chain-like [K06752]
  109577038: SLA class II histocompatibility antigen, DQ haplotype D alpha chain-like [K06752]
  109577039: SLA class II histocompatibility antigen, DQ haplotype D alpha chain [K06752]
  109577041: LOW QUALITY PROTEIN: DLA class II histocompatibility antigen, DR-1 beta chain-like [K06752]
  109577042: HLA class II histocompatibility antigen, DR alpha chain [K06752]
  109577307: LOW QUALITY PROTEIN: HLA class II histocompatibility antigen, DM alpha chain [K06752]
  109577316: HLA class II histocompatibility antigen, DM beta chain isoform X1 [K06752]
  CXCL8 (109560570): interleukin-8 [K10030]
  109560575: C-X-C motif chemokine 15-like isoform X1 [K10030]
  CXCL12 (109553743): stromal cell-derived factor 1 isoform X1 [K10031]
  TLR2 (109571498): toll-like receptor 2 [K10159]
  TLR4 (109563399): toll-like receptor 4 isoform X1 [K10160]
  CCL5 (109574467): C-C motif chemokine 5 [K12499]
  TGFB1 (109572866): transforming growth factor beta-1 [K13375]
  TGFB2 (109570509): transforming growth factor beta-2 isoform X1 [K13376]
  TGFB3 (109565371): transforming growth factor beta-3 [K13377]
  ACP5 (109561630): tartrate-resistant acid phosphatase type 5 [K14379; EC 3.1.3.2]
  109574464: C-C motif chemokine 2 [K14624]
  CCL20 (109576954): C-C motif chemokine 20 isoform X1 [K14625]

This pathway is Rheumatoid arthritis - Bos indicus (zebu cattle).
KEGG pathway biu05323
Class: Human Diseases > Immune disease
